Nitrogen metabolism - Tepidiforma bonchosmolovskayae
KEGG pathway tbh00910
Organism: Tepidiforma bonchosmolovskayae (Prokaryotes > Bacteria > Chloroflexota > Tepidiforma)
Genes are placed on KEGG's reference pathway by orthology. The organism may not use every step.
Class: Metabolism > Energy metabolism

## Assimilatory nitrate reduction, nitrate => ammonia (module M00531, partly present)
(1) Nitrate <=> Nitrite. Nitrite + Acceptor + H2O <=> Nitrate + Reduced acceptor (R00798, EC 1.7.99.-). Catalysed by nitrate reductase / nitrite oxidoreductase, alpha subunit: Tbon_01700; nitrate reductase / nitrite oxidoreductase, beta subunit: Tbon_01690.
(2) Nitrite => Ammonia. Ammonia + 2 H2O + 6 Oxidized ferredoxin <=> Nitrite + 6 Reduced ferredoxin + 6 H+ (R00790, EC 1.7.7.1). Catalysed by ferredoxin-nitrite reductase: nirA (Tbon_10135).

## Further reactions
  Nitrate => Nitrite. Nitrate + Hydroquinone <=> Nitrite + Quinone + H2O (R09497, EC 1.7.5.1). Catalysed by nitrate reductase / nitrite oxidoreductase, alpha subunit: Tbon_01700; nitrate reductase / nitrite oxidoreductase, beta subunit: Tbon_01690.
  Ammonia => L-Glutamine. ATP + L-Glutamate + Ammonia <=> ADP + Orthophosphate + L-Glutamine (R00253, EC 6.3.1.2). Catalysed by glutamine synthetase: Tbon_04990, glnA (Tbon_07825).
  L-Glutamine => L-Glutamate. 2 L-Glutamate + 2 Oxidized ferredoxin <=> L-Glutamine + 2-Oxoglutarate + 2 Reduced ferredoxin + 2 H+ (R00021, EC 1.4.7.1). Catalysed by glutamate synthase (ferredoxin): gltB (Tbon_13125).
  L-Glutamate <=> Ammonia. L-Glutamate + NAD+ + H2O <=> 2-Oxoglutarate + Ammonia + NADH + H+ (R00243, EC 1.4.1.3). Catalysed by glutamate dehydrogenase (NAD(P)+): Tbon_09330.
  L-Glutamate <=> Ammonia. L-Glutamate + NADP+ + H2O <=> 2-Oxoglutarate + Ammonia + NADPH + H+ (R00248, EC 1.4.1.13, 1.4.1.3). Catalysed by glutamate dehydrogenase (NAD(P)+): Tbon_09330; glutamate synthase (NADPH) small chain: gltA (Tbon_02330), Tbon_13130.
  L-Glutamine => L-Glutamate. 2 L-Glutamate + NADP+ <=> L-Glutamine + 2-Oxoglutarate + NADPH + H+ (R00114, EC 1.4.1.13). Catalysed by glutamate synthase (NADPH) small chain: gltA, Tbon_13130.
  2-Nitropropane => Nitrite. Ethylnitronate + Oxygen + Reduced FMN <=> Acetaldehyde + Nitrite + FMN + H2O (R00025, EC 1.13.12.16). Catalysed by nitronate monooxygenase: Tbon_12450.
